A KEGG organism pathway
Organism: Qipengyuania soli (Prokaryotes > Bacteria > Alphaproteobacteria > Qipengyuania)
Derived from the reference map by orthology, which does not show that the pathway is active here.

Reactions:
* Succinate semialdehyde => Succinate. Succinate semialdehyde + NAD+ + H2O <=> Succinate + NADH + H+ (R00713, EC 1.2.1.16). Catalysed by succinate-semialdehyde dehydrogenase / glutarate-semialdehyde dehydrogenase: IRL76_11160.
* Succinate semialdehyde => Succinate. Succinate semialdehyde + NADP+ + H2O <=> Succinate + NADPH + H+ (R00714, EC 1.2.1.16, 1.2.1.79). Catalysed by succinate-semialdehyde dehydrogenase / glutarate-semialdehyde dehydrogenase: IRL76_11160.
* L-Glutamate <=> Ammonia + 2-Oxoglutarate. L-Glutamate + NAD+ + H2O <=> 2-Oxoglutarate + Ammonia + NADH + H+ (R00243, EC 1.4.1.2). Catalysed by glutamate dehydrogenase: IRL76_13375.
* L-Glutamate <=> Ammonia + 2-Oxoglutarate. L-Glutamate + NADP+ + H2O <=> 2-Oxoglutarate + Ammonia + NADPH + H+ (R00248, EC 1.4.1.13). Catalysed by glutamate synthase (NADPH) large chain: gltB (IRL76_13595); glutamate synthase (NADPH) small chain: IRL76_13590.
* L-Glutamine + 2-Oxoglutarate => L-Glutamate. 2 L-Glutamate + NADP+ <=> L-Glutamine + 2-Oxoglutarate + NADPH + H+ (R00114, EC 1.4.1.13). Catalysed by glutamate synthase (NADPH) large chain: gltB; glutamate synthase (NADPH) small chain: IRL76_13590.
* L-Glutamate => L-Glutamine. ATP + L-Glutamate + Ammonia <=> ADP + Orthophosphate + L-Glutamine (R00253, EC 6.3.1.2). Catalysed by glutamine synthetase: glnA (IRL76_01980), IRL76_11210, IRL76_11225.
* L-Glutamine => Ammonia + L-Glutamate. L-Glutamine + H2O <=> L-Glutamate + Ammonia (R00256, EC 3.5.1.2, 6.3.5.5). Catalysed by carbamoyl-phosphate synthase large subunit: carB (IRL76_05130); carbamoyl-phosphate synthase small subunit: carA (IRL76_05125); phosphoribosylformylglycinamidine synthase subunit PurQ / glutaminase: purQ (IRL76_02880).
* L-Glutamine => Carbamoyl phosphate. 2 ATP + L-Glutamine + HCO3- + H2O <=> 2 ADP + Orthophosphate + L-Glutamate + Carbamoyl phosphate (R00575, EC 6.3.5.5). Catalysed by carbamoyl-phosphate synthase large subunit: carB; carbamoyl-phosphate synthase small subunit: carA.
* L-Glutamine => D-Glucosamine 6-phosphate. L-Glutamine + D-Fructose 6-phosphate <=> L-Glutamate + D-Glucosamine 6-phosphate (R00768, EC 2.6.1.16). Catalysed by glutamine---fructose-6-phosphate transaminase (isomerizing): glmS (IRL76_02865).
* L-Glutamine => 5-Phosphoribosylamine. 5-Phosphoribosylamine + Diphosphate + L-Glutamate <=> L-Glutamine + 5-Phospho-alpha-D-ribose 1-diphosphate + H2O (R01072, EC 2.4.2.14). Catalysed by amidophosphoribosyltransferase: IRL76_06470.
* (S)-1-Pyrroline-5-carboxylate <=> L-Glutamate. (S)-1-Pyrroline-5-carboxylate + NAD+ + 2 H2O <=> L-Glutamate + NADH + H+ (R00707, EC 1.2.1.88). Catalysed by RHH-type transcriptional regulator, proline utilization regulon repressor / proline dehydrogenase / delta 1-pyrroline-5-carboxylate dehydrogenase: putA (IRL76_13960).
* (S)-1-Pyrroline-5-carboxylate <=> L-Glutamate. (S)-1-Pyrroline-5-carboxylate + NADP+ + 2 H2O <=> L-Glutamate + NADPH + H+ (R00708, EC 1.2.1.88). Catalysed by RHH-type transcriptional regulator, proline utilization regulon repressor / proline dehydrogenase / delta 1-pyrroline-5-carboxylate dehydrogenase: putA.
* Pyruvate => L-Alanine. L-Alanine + NAD+ + H2O <=> Pyruvate + Ammonia + NADH + H+ (R00396, EC 1.4.1.1). Catalysed by alanine dehydrogenase: ald (IRL76_13830).
* L-Aspartate => Oxaloacetate. L-Aspartate + H2O + Oxygen <=> Oxaloacetate + Ammonia + Hydrogen peroxide (R00357, EC 1.4.3.16). Catalysed by L-aspartate oxidase: nadB (IRL76_14125).
* L-Asparagine => L-Aspartate. L-Asparagine + H2O <=> L-Aspartate + Ammonia (R00485, EC 3.5.1.1). Catalysed by L-asparaginase: IRL76_02520; L-asparaginase / beta-aspartyl-peptidase: IRL76_00140.
* L-Aspartate <=> D-Aspartate (R00491, EC 5.1.1.13). Catalysed by aspartate racemase: IRL76_02805.
* L-Aspartate <=> L-Asparagine. ATP + L-Aspartate + L-Glutamine + H2O <=> AMP + Diphosphate + L-Asparagine + L-Glutamate (R00578, EC 6.3.5.4). Catalysed by asparagine synthase (glutamine-hydrolysing): IRL76_06275, IRL76_13220.
* L-Aspartate => N6-(1,2-Dicarboxyethyl)-AMP. GTP + IMP + L-Aspartate <=> GDP + Orthophosphate + N6-(1,2-Dicarboxyethyl)-AMP (R01135, EC 6.3.4.4). Catalysed by adenylosuccinate synthase: IRL76_02395.
* N6-(1,2-Dicarboxyethyl)-AMP => Fumarate. N6-(1,2-Dicarboxyethyl)-AMP <=> Fumarate + AMP (R01083, EC 4.3.2.2). Catalysed by adenylosuccinate lyase: IRL76_07080.
* L-Aspartate => N-Carbamoyl-L-aspartate. Carbamoyl phosphate + L-Aspartate <=> Orthophosphate + N-Carbamoyl-L-aspartate (R01397, EC 2.1.3.2). Catalysed by aspartate carbamoyltransferase catalytic subunit: IRL76_01400.
* L-Aspartate => N-(L-Arginino)succinate. ATP + L-Citrulline + L-Aspartate <=> AMP + Diphosphate + N-(L-Arginino)succinate (R01954, EC 6.3.4.5). Catalysed by argininosuccinate synthase: IRL76_07535.
* N-(L-Arginino)succinate => Fumarate. N-(L-Arginino)succinate <=> Fumarate + L-Arginine (R01086, EC 4.3.2.1). Catalysed by argininosuccinate lyase: argH (IRL76_02440).

Compounds on the reference map, across all species:
Ammonia; Pyruvate; L-Glutamate; 2-Oxoglutarate; Oxaloacetate; L-Alanine; Succinate; L-Aspartate; L-Glutamine; Fumarate; L-Asparagine; Citrate; Carbamoyl phosphate; Succinate semialdehyde; 4-Aminobutanoate; D-Glucosamine 6-phosphate; D-Aspartate; N-Carbamoyl-L-aspartate; 2-Oxoglutaramate; N-Acetyl-L-aspartate; 2-Oxosuccinamate; 5-Phosphoribosylamine; N-(L-Arginino)succinate; N6-(1,2-Dicarboxyethyl)-AMP; (S)-1-Pyrroline-5-carboxylate; N-Acetylaspartylglutamate; beta-Citryl-L-glutamate; N-Acetylaspartylglutamylglutamate

This pathway is Alanine, aspartate and glutamate metabolism - Qipengyuania soli.
KEGG pathway qso00250
Class: Metabolism > Amino acid metabolism

Related pathways:
* Glycolysis / Gluconeogenesis; Citrate cycle (TCA cycle); Arginine biosynthesis; Purine metabolism; Pyrimidine metabolism; Glycine, serine and threonine metabolism; Monobactam biosynthesis; Lysine biosynthesis; Arginine and proline metabolism; Histidine metabolism; beta-Alanine metabolism; Cyanoamino acid metabolism; D-Amino acid metabolism; Glutathione metabolism; Amino sugar and nucleotide sugar metabolism; Pyruvate metabolism; Glyoxylate and dicarboxylate metabolism; Butanoate metabolism; C5-Branched dibasic acid metabolism; Nicotinate and nicotinamide metabolism; Pantothenate and CoA biosynthesis; Porphyrin metabolism; Nitrogen metabolism
